Lipoic acid metabolism - Candidatus Atelocyanobacterium thalassa
KEGG pathway cyu00785
Organism: Candidatus Atelocyanobacterium thalassa (Prokaryotes > Bacteria > Cyanobacteriota > Atelocyanobacterium)
Derived from the reference map by orthology, which does not show that the pathway is active here.
Class: Metabolism > Metabolism of cofactors and vitamins

Pyruvate oxidation, pyruvate => acetyl-CoA (module M00307, complete in this genome)
Step 1: Pyruvate + Thiamin diphosphate => 2-(alpha-Hydroxyethyl)thiamine diphosphate. Pyruvate + Thiamin diphosphate <=> 2-(alpha-Hydroxyethyl)thiamine diphosphate + CO2 (R00014, EC 1.2.4.1). Catalysed by pyruvate dehydrogenase E1 component subunit alpha: UCYN_07650; pyruvate dehydrogenase E1 component subunit beta: UCYN_06700.
Step 2: 2-(alpha-Hydroxyethyl)thiamine diphosphate + Enzyme N6-(lipoyl)lysine <=> [Dihydrolipoyllysine-residue acetyltransferase] S-acetyldihydrolipoyllysine + Thiamin diphosphate (R03270, EC 1.2.4.1). Catalysed by pyruvate dehydrogenase E1 component subunit alpha: UCYN_07650; pyruvate dehydrogenase E1 component subunit beta: UCYN_06700.
Step 3: [Dihydrolipoyllysine-residue acetyltransferase] S-acetyldihydrolipoyllysine => Acetyl-CoA + Enzyme N6-(dihydrolipoyl)lysine. Acetyl-CoA + Enzyme N6-(dihydrolipoyl)lysine <=> CoA + [Dihydrolipoyllysine-residue acetyltransferase] S-acetyldihydrolipoyllysine (R02569, EC 2.3.1.12). Catalysed by pyruvate dehydrogenase E2 component (dihydrolipoyllysine-residue acetyltransferase): UCYN_01790.
- Alternative to steps 1-3: Pyruvate => Acetyl-CoA. Pyruvate + CoA + NAD+ <=> Acetyl-CoA + CO2 + NADH + H+ (R00209, EC 1.2.1.104). Catalysed by pyruvate dehydrogenase E1 component subunit alpha: UCYN_07650; pyruvate dehydrogenase E1 component subunit beta: UCYN_06700; dihydrolipoyl dehydrogenase: UCYN_04240; pyruvate dehydrogenase E2 component (dihydrolipoyllysine-residue acetyltransferase): UCYN_01790.
Step 4: Enzyme N6-(dihydrolipoyl)lysine <=> Enzyme N6-(lipoyl)lysine. Enzyme N6-(dihydrolipoyl)lysine + NAD+ <=> Enzyme N6-(lipoyl)lysine + NADH + H+ (R07618, EC 1.8.1.4). Catalysed by dihydrolipoyl dehydrogenase: UCYN_04240.

Glycine cleavage system (module M00621, complete in this genome)
Step 1: Glycine + Lipoylprotein <=> [Protein]-S8-aminomethyldihydrolipoyllysine + CO2 (R03425, EC 1.4.4.2). Catalysed by glycine cleavage system P protein (glycine dehydrogenase): UCYN_04750.
Step 2: [Protein]-S8-aminomethyldihydrolipoyllysine + Tetrahydrofolate <=> Dihydrolipoylprotein + 5,10-Methylenetetrahydrofolate + Ammonia (R04125, EC 2.1.2.10). Catalysed by glycine cleavage system T protein (aminomethyltransferase): UCYN_11620.
Step 3: Dihydrolipoylprotein <=> Lipoylprotein. Dihydrolipoylprotein + NAD+ <=> Lipoylprotein + NADH + H+ (R03815, EC 1.8.1.4). Catalysed by dihydrolipoyl dehydrogenase: UCYN_04240.
Step 4: From the substrate of step 2: Glycine + Tetrahydrofolate => Ammonia + 5,10-Methylenetetrahydrofolate. Glycine + Tetrahydrofolate + NAD+ <=> 5,10-Methylenetetrahydrofolate + Ammonia + CO2 + NADH + H+ (R01221, EC 1.4.1.27). Catalysed by glycine cleavage system P protein (glycine dehydrogenase): UCYN_04750; dihydrolipoyl dehydrogenase: UCYN_04240; glycine cleavage system T protein (aminomethyltransferase): UCYN_11620; glycine cleavage system H protein: UCYN_05950.

Compounds on the reference map, across all species
CO2; Ammonia; Pyruvate; Acetyl-CoA; 2-Oxoglutarate; Glycine; Thiamin diphosphate; Succinyl-CoA; Tetrahydrofolate; 3-Methyl-2-oxobutanoic acid; 5,10-Methylenetetrahydrofolate; 4-Methyl-2-oxopentanoate; 2-Oxoadipate; Glutaryl-CoA; 2-Methylpropanoyl-CoA; (S)-3-Methyl-2-oxopentanoic acid; [Protein]-S8-aminomethyldihydrolipoyllysine; Octanoyl-CoA; Lipoylprotein; Dihydrolipoate; 3-Methylbutanoyl-CoA; Dihydrolipoylprotein; 2-(alpha-Hydroxyethyl)thiamine diphosphate; 3-Carboxy-1-hydroxypropyl-ThPP; Octanoyl-[acp]; [Dihydrolipoyllysine-residue succinyltransferase] S-glutaryldihydrolipoyllysine; Octanoic acid; Enzyme N6-(lipoyl)lysine; Enzyme N6-(dihydrolipoyl)lysine; 3-Methyl-1-hydroxybutyl-ThPP; [Dihydrolipoyllysine-residue (2-methylpropanoyl)transferase] S-(3-methylbutanoyl)dihydrolipoyllysine; 2-Methyl-1-hydroxypropyl-ThPP; [Dihydrolipoyllysine-residue (2-methylpropanoyl)transferase] S-(2-methylpropanoyl)dihydrolipoyllysine; 2-Methyl-1-hydroxybutyl-ThPP; [Dihydrolipoyllysine-residue (2-methylpropanoyl)transferase] S-(2-methylbutanoyl)dihydrolipoyllysine; (S)-2-Methylbutanoyl-CoA; Lipoyl-AMP; (R)-Lipoate; [Dihydrolipoyllysine-residue succinyltransferase] S-succinyldihydrolipoyllysine; [Dihydrolipoyllysine-residue acetyltransferase] S-acetyldihydrolipoyllysine; [Glycine cleavage system H]-N6-octanoyl-L-lysine; [Lipoyl-carrier protein E2]-N6-octanoyl-L-lysine; Dihydrolipoyl-AMP; 4-Carboxy-1-hydroxybutyryl-ThPP

Modules complete in this genome
- Glycine cleavage system (M00621)
- Pyruvate oxidation, pyruvate => acetyl-CoA (M00307)

Related pathways
- Citrate cycle (TCA cycle); Fatty acid biosynthesis; Glycine, serine and threonine metabolism; Valine, leucine and isoleucine degradation; Lysine degradation; Pyruvate metabolism
